Organism: Miscanthus sinensis
Source: MapMan bin assignment (PLAZA 5.0)

Subunit (2):
Misin15G059800, Misin14G054700

Subunit beta (1):
MisinT102800

MapMan bin: Amino acid metabolism > degradation > branched-chain amino acid > branched-chain alpha-keto acid dehydrogenase complex > E1 2-oxoisovalerate dehydrogenase subcomplex
Identifier: 4.2.7.2.1
Parent bin: Amino acid metabolism > degradation > branched-chain amino acid > branched-chain alpha-keto acid dehydrogenase complex
Child terms with annotated genes: Amino acid metabolism > degradation > branched-chain amino acid > branched-chain alpha-keto acid dehydrogenase complex > E1 2-oxoisovalerate dehydrogenase subcomplex > subunit alpha (2); Amino acid metabolism > degradation > branched-chain amino acid > branched-chain alpha-keto acid dehydrogenase complex > E1 2-oxoisovalerate dehydrogenase subcomplex > subunit beta (1)
